Organism: Aliiruegeria haliotis. Proteins placed by automatic annotation (unreviewed entries).

Sub-pathway: L-cysteine from L-serine
Step 1 of 2: serine O-acetyltransferase (EC 2.3.1.30). Genes: CLV78_10969 (A0A2T0RJT7)
  L-serine + acetyl-CoA = O-acetyl-L-serine + CoA [RHEA:24560]

Pathway: L-cysteine biosynthesis (amino-acid biosynthesis) in Aliiruegeria haliotis.
